A KEGG organism pathway
Organism: Anneissia japonica (feather star) (Eukaryotes > Animals > other Deuterostomes > Echinoderms)
The steps and any description are KEGG's general ones. This genome's genes are matched to them by orthology.

[Reaction sequence 1]
Step 1: L-Glutamate => 4-Aminobutanoate. L-Glutamate <=> 4-Aminobutanoate + CO2 (R00261, EC 4.1.1.15). Catalysed by glutamate decarboxylase: 117103230.
Step 2: 4-Aminobutanoate <=> Succinate semialdehyde. 4-Aminobutanoate + 2-Oxoglutarate <=> Succinate semialdehyde + L-Glutamate (R01648, EC 2.6.1.19). Catalysed by 4-aminobutyrate aminotransferase / (S)-3-amino-2-methylpropionate transaminase: 117117553.
Step 3: Succinate semialdehyde => Succinate. Succinate semialdehyde + NAD+ + H2O <=> Succinate + NADH + H+ (R00713, EC 1.2.1.24). Catalysed by succinate-semialdehyde dehydrogenase: 117124148, 117107856, 117107857.

[Further reactions]
* L-Glutamate <=> Ammonia + 2-Oxoglutarate. L-Glutamate + NAD+ + H2O <=> 2-Oxoglutarate + Ammonia + NADH + H+ (R00243, EC 1.4.1.3). Catalysed by glutamate dehydrogenase (NAD(P)+): 117114396.
* L-Glutamine + 2-Oxoglutarate => L-Glutamate. 2 L-Glutamate + NAD+ <=> L-Glutamine + 2-Oxoglutarate + NADH + H+ (R00093, EC 1.4.1.14). Catalysed by glutamate synthase (NADH): 117119745.
* L-Glutamate <=> Ammonia + 2-Oxoglutarate. L-Glutamate + NADP+ + H2O <=> 2-Oxoglutarate + Ammonia + NADPH + H+ (R00248, EC 1.4.1.3). Catalysed by glutamate dehydrogenase (NAD(P)+): 117114396.
* L-Glutamate => L-Glutamine. ATP + L-Glutamate + Ammonia <=> ADP + Orthophosphate + L-Glutamine (R00253, EC 6.3.1.2). Catalysed by glutamine synthetase: 117105144.
* L-Glutamine => Ammonia + L-Glutamate. L-Glutamine + H2O <=> L-Glutamate + Ammonia (R00256, EC 3.5.1.2, 6.3.5.5). Catalysed by glutaminase: 117124686; carbamoyl-phosphate synthase / aspartate carbamoyltransferase / dihydroorotase: 117111265.
* Ammonia => Carbamoyl phosphate. 2 ATP + Ammonia + CO2 + H2O <=> 2 ADP + Orthophosphate + Carbamoyl phosphate (R00149, EC 6.3.4.16). Catalysed by carbamoyl-phosphate synthase (ammonia): 117122950.
* L-Glutamine => Carbamoyl phosphate. 2 ATP + L-Glutamine + HCO3- + H2O <=> 2 ADP + Orthophosphate + L-Glutamate + Carbamoyl phosphate (R00575, EC 6.3.5.5). Catalysed by carbamoyl-phosphate synthase / aspartate carbamoyltransferase / dihydroorotase: 117111265.
* 2-Oxoglutaramate => 2-Oxoglutarate. 2-Oxoglutaramate + H2O <=> 2-Oxoglutarate + Ammonia (R00269, EC 3.5.1.3). Catalysed by omega-amidase: 117100693.
* L-Glutamine => D-Glucosamine 6-phosphate. L-Glutamine + D-Fructose 6-phosphate <=> L-Glutamate + D-Glucosamine 6-phosphate (R00768, EC 2.6.1.16). Catalysed by glutamine---fructose-6-phosphate transaminase (isomerizing): 117125060.
* L-Glutamine => 5-Phosphoribosylamine. 5-Phosphoribosylamine + Diphosphate + L-Glutamate <=> L-Glutamine + 5-Phospho-alpha-D-ribose 1-diphosphate + H2O (R01072, EC 2.4.2.14). Catalysed by amidophosphoribosyltransferase: 117112791.
* (S)-1-Pyrroline-5-carboxylate <=> L-Glutamate. (S)-1-Pyrroline-5-carboxylate + NAD+ + 2 H2O <=> L-Glutamate + NADH + H+ (R00707, EC 1.2.1.88). Catalysed by 1-pyrroline-5-carboxylate dehydrogenase: 117114139.
* (S)-1-Pyrroline-5-carboxylate <=> L-Glutamate. (S)-1-Pyrroline-5-carboxylate + NADP+ + 2 H2O <=> L-Glutamate + NADPH + H+ (R00708, EC 1.2.1.88). Catalysed by 1-pyrroline-5-carboxylate dehydrogenase: 117114139.
* L-Alanine <=> Pyruvate. L-Alanine + 2-Oxoglutarate <=> Pyruvate + L-Glutamate (R00258, EC 2.6.1.2). Catalysed by alanine transaminase: 117117113.
* L-Alanine => Pyruvate. L-Alanine + Glyoxylate <=> Pyruvate + Glycine (R00369, EC 2.6.1.44). Catalysed by alanine-glyoxylate transaminase / (R)-3-amino-2-methylpropionate-pyruvate transaminase: 117123045; alanine-glyoxylate transaminase / serine-glyoxylate transaminase / serine-pyruvate transaminase: 117100649.
* 2-Oxosuccinamate => Oxaloacetate. 2-Oxosuccinamate + H2O <=> Oxaloacetate + Ammonia (R00348, EC 3.5.1.3). Catalysed by omega-amidase: 117100693.
* L-Aspartate <=> Oxaloacetate. L-Aspartate + 2-Oxoglutarate <=> Oxaloacetate + L-Glutamate (R00355, EC 2.6.1.1). Catalysed by aspartate aminotransferase, cytoplasmic: 117105736; aspartate aminotransferase, mitochondrial: 117107527.
* L-Asparagine => L-Aspartate. L-Asparagine + H2O <=> L-Aspartate + Ammonia (R00485, EC 3.5.1.1). Catalysed by L-asparaginase / beta-aspartyl-peptidase: 117100905, 117100907, 117124641.
* N-Acetyl-L-aspartate => L-Aspartate. N-Acetyl-L-aspartate + H2O <=> Acetate + L-Aspartate (R00488, EC 3.5.1.15). Catalysed by aspartoacylase: 117121890, 117121891.
* L-Aspartate <=> L-Asparagine. ATP + L-Aspartate + L-Glutamine + H2O <=> AMP + Diphosphate + L-Asparagine + L-Glutamate (R00578, EC 6.3.5.4). Catalysed by asparagine synthase (glutamine-hydrolysing): 117106618, 117125318.
* L-Aspartate => N6-(1,2-Dicarboxyethyl)-AMP. GTP + IMP + L-Aspartate <=> GDP + Orthophosphate + N6-(1,2-Dicarboxyethyl)-AMP (R01135, EC 6.3.4.4). Catalysed by adenylosuccinate synthase: 117105686.
* N6-(1,2-Dicarboxyethyl)-AMP => Fumarate. N6-(1,2-Dicarboxyethyl)-AMP <=> Fumarate + AMP (R01083, EC 4.3.2.2). Catalysed by adenylosuccinate lyase: 117117555.
* L-Aspartate => N-Carbamoyl-L-aspartate. Carbamoyl phosphate + L-Aspartate <=> Orthophosphate + N-Carbamoyl-L-aspartate (R01397, EC 2.1.3.2). Catalysed by carbamoyl-phosphate synthase / aspartate carbamoyltransferase / dihydroorotase: 117111265.
* L-Aspartate => N-(L-Arginino)succinate. ATP + L-Citrulline + L-Aspartate <=> AMP + Diphosphate + N-(L-Arginino)succinate (R01954, EC 6.3.4.5). Catalysed by argininosuccinate synthase: 117102220.
* N-(L-Arginino)succinate => Fumarate. N-(L-Arginino)succinate <=> Fumarate + L-Arginine (R01086, EC 4.3.2.1). Catalysed by argininosuccinate lyase: 117120671.
* N-Acetylaspartylglutamate => N-Acetyl-L-aspartate. N-Acetylaspartylglutamate + H2O <=> N-Acetyl-L-aspartate + L-Glutamate (R10687, EC 3.4.17.21). Catalysed by glutamate carboxypeptidase II (folate hydrolase 1): 117122546, 117106697, 117106699, 117107591.
* N-Acetylaspartylglutamylglutamate => N-Acetylaspartylglutamate. N-Acetylaspartylglutamylglutamate + H2O <=> N-Acetylaspartylglutamate + L-Glutamate (R10688, EC 3.4.17.21). Catalysed by glutamate carboxypeptidase II (folate hydrolase 1): 117122546, 117106697, 117106699, 117107591.

The pathway described above: Alanine, aspartate and glutamate metabolism - Anneissia japonica (feather star)
KEGG pathway ajc00250
Class: Metabolism > Amino acid metabolism

[Modules complete in this genome]
* GABA (gamma-Aminobutyrate) shunt (M00027)
